Pathway: Amyotrophic lateral sclerosis - Meriones unguiculatus (Mongolian gerbil)
KEGG pathway mun05014
Organism: Meriones unguiculatus (Mongolian gerbil) (Eukaryotes > Animals > Mammals > Rodents)
Projected from a reference pathway through KEGG orthologs, so not all of it need apply to this organism.
Class: Human Diseases > Neurodegenerative disease

Amyotrophic lateral sclerosis (ALS) is a neurodegenerative disorder characterized by a progressive degeneration of motor neurons in the brain and spinal cord. In 90% of patients, ALS is sporadic, with no clear genetic linkage. On the other hand, the remaining 10% of cases show familial inheritance, with mutations in SOD1, TDP43(TARDBP), FUS, or C9orf72 genes being the most frequent causes. In spite of such difference, familial ALS and sporadic ALS have similarities in their pathological features. Proposed disease mechanisms contributing to motor neuron degeneration in ALS are: impaired proteostasis, aberrant RNA processing, mitochondrial disfunction and oxidative stress, microglia activation, and axonal dysfunction.

Interactions and regulation (reference wiring, genes placed by orthology):
  Apaf1 activates Casp9.
  Casp9 activates Casp3.
  Casp1 activates Bid.
  Tardbp/110543581 [TARDBP] inhibits ND1 group (ND1, ND2, ND3, ND4, ND4L, ND5, ND6, Ndufv1, Ndufv2, Ndufv3, Ndufa1, Ndufa2, Ndufa3, Coxfa4l2, Coxfa4, Ndufa5, Ndufa6, Ndufa7, Ndufa8, Ndufa9, Ndufa10, Ndufab1, Ndufa11, Ndufa12, Ndufa13, Ndufb1, Ndufb2, Ndufb3, Ndufb4, Ndufb5, Ndufb6, Ndufb7, Ndufb8, Ndufb9, Ndufb10, Ndufb11, Ndufs1, Ndufs2, Ndufs3, Ndufs4, Ndufs5, Ndufs6, Ndufs7, Ndufs8, Ndufc1, Ndufc2, 110554348 [NDUFV3], 110548267 [NDUFA1], 110560771 [NDUFA1], 110566751 [NDUFA3], 132649951 [NDUFA3], 110542118 [NDUFA5], 110554838 [NDUFAB1], 132646281 [NDUFB1], 132646755 [NDUFB1], 132652734 [NDUFB1], 110559628 [NDUFS6]).
  Bcl2l1 has lost its interaction with 110545164 [CYC] group (110545164 [CYC], 110549868 [CYC], 110552819 [CYC], 110555979 [CYC], 110559601 [CYC], 110563439 [CYC]).
  110545164 [CYC] group activates Casp9.
  Bax indirectly activates 110545164 [CYC] group.
  Bad indirectly activates 110545164 [CYC] group.
  Bcl2 binds Sod1/110540936 [SOD1]/110546715 [SOD1].
  Sod1/110540936 [SOD1]/110546715 [SOD1] activates Superoxide/Hydrogen peroxide/Peroxynitrite.
  Sod1/110540936 [SOD1]/110546715 [SOD1] inhibits Bcl2, Tomm40/Tomm40l and Vdac1.
  Sod1/110540936 [SOD1]/110546715 [SOD1] indirectly inhibits Sdha group (Sdha, Sdhb, Sdhc, Sdhd, 110565511 [SDHB]) and COX3 group (COX3, COX1, COX2, Cox7a2l, 110550097 [COX4], 110551144 [COX4], 110558544 [COX5A], 110544616 [COX5B], 110545438 [COX5B], 110553739 [COX6A], 110551006 [COX6B], 110561068 [COX6B], 110549789 [COX6C], 110563852 [COX6C], 110551767 [COX7A], 110562708 [COX7A], 110541746 [COX7B], 110541909 [COX7B], 110543482 [COX7B], 110565114 [COX7B], 132647959 [COX7B], 110540133 [COX7C], 110546301 [COX8], 110551609 [COX8], 110553885 [COX8], 110562020 [COX8]).
  Superoxide/Hydrogen peroxide/Peroxynitrite inhibits Slc1a2.
  Bcl2 has lost its interaction with 110545164 [CYC] group.
  Als2 binds Rac1.
  Als2 has lost its interaction with Rab5a.
  Nos2 activates Nitric oxide.
  Pink1 activates Prkn.
  The complex of Tbk1 + Tank activates Smcr8 by phosphorylation.
  The complex of Tbk1 + Tank has lost its interaction with Optn and Sqstm1.
  Sqstm1 has lost its interaction with Map1lc3b/Map1lc3a.
  Optn has lost its interaction with Map1lc3b/Map1lc3a.
  Mtor inhibits the complex of Ulk1/Ulk2 + Atg13 + Rb1cc1 + Atg101 by phosphorylation.
  The complex of C9orf72 + Wdr41 + Smcr8 activates Rab8a/Rab39b.
  Rab1a has lost its interaction with C9orf72.
  C9orf72 has lost its interaction with the complex of Ulk1/Ulk2 + Atg13 + Rb1cc1 + Atg101.
  Ambra1 activates the complex of Becn1/Becn2 + Pik3r4 + Nrbf2 + Pik3c3 + Atg14 by phosphorylation.
  The complex of Becn1/Becn2 + Pik3r4 + Nrbf2 + Pik3c3 + Atg14 activates 1-Phosphatidyl-1D-myo-inositol 3-phosphate.
  1-Phosphatidyl-1D-myo-inositol 3-phosphate activates Wipi2/Wipi1.
  Atg2a/Atg2b binds Wipi2/Wipi1.
  Sod1/110540936 [SOD1]/110546715 [SOD1] inhibits the complex of Psma6 group (Psma6, Psma2, Psma4, Psma8, Psma7, Psma5, Psma1, Psma3, Psmb6, Psmb7, Psmb3, Psmb2, Psmb5, Psmb1, Psmb4, 110564795 [PSMA2], 110550164 [PSMB3]) + Psmc2 group (Psmc2, Psmc1, Psmc4, Psmc6, Psmc3, Psmc5, Psmd2, Psmd1, Psmd3, Psmd9, Psmd12, Psmd11, Psmd6, Psmd7, Psmd13, Psmd4, Psmd14, Psmd8, Adrm1, Sem1) by phosphorylation.
  Sod1/110540936 [SOD1]/110546715 [SOD1] has lost its interaction with Ppp3cc group (Ppp3cc, Ppp3cb, Ppp3ca, Ppp3r1, Ppp3r2).
  Sod1/110540936 [SOD1]/110546715 [SOD1] inhibits Derl1.
  Ppp3cc group has lost its interaction with Tardbp/110543581 [TARDBP].
  Tardbp/110543581 [TARDBP] indirectly inhibits the complex of Psma6 group + Psmc2 group.
  The complex of Ulk1/Ulk2 + Atg13 + Atg101 activates the complex of Becn1/Becn2 + Pik3r4 + Nrbf2 + Pik3c3 + Atg14 by phosphorylation.
  Ncbp1 binds RNA.
  Nxf1/132649879 [NXF] binds RNA.
  Alyref binds RNA.
  Nxt2/Nxt1 binds RNA.
  Srsf3/Srsf7 binds RNA.
  The complex of Prkn + Hdac6 activates Tardbp/110543581 [TARDBP] by ubiquitination.
  Tardbp/110543581 [TARDBP] has lost its interaction with RNA.
  Fus has lost its interaction with RNA.
  Atxn2/Atxn2l has lost its interaction with RNA.
  Hnrnpa1/Hnrnpa3/Hnrnpa2b1 has lost its interaction with RNA.
  L-Glutamate activates Gria1 group (Gria1, Gria2, Grin1, Grin2a, Grin2c, Grin2d).
  Sod1/110540936 [SOD1]/110546715 [SOD1] inhibits Hspa5 by phosphorylation.
  Hspa5 inhibits Atf6, Ern1 and Eif2ak3 by phosphorylation.
  Ern1 activates Xbp1 and Traf2.
  Traf2 activates Map3k5 and 110552937 [CASP12].
  Atf6 induces expression of Ddit3.
  Eif2ak3 activates Eif2s1.
  Eif2s1 activates Atf4.
  Atf4 induces expression of Ddit3.
  Chchd10 has lost its interaction with Tardbp/110543581 [TARDBP].
  Vapb inhibits Atf6 by phosphorylation.
  Tnf activates Tnfrsf1a/Tnfrsf1b.
  Tnfrsf1a/Tnfrsf1b activates Daxx.
  Daxx activates Map3k5.
  Map3k5 activates Map2k3 and Map2k6 by phosphorylation.
  Map2k6 activates Mapk14 group (Mapk14, Mapk13, Mapk12, Mapk11) by phosphorylation.
  Mapk14 group phosphorylates Nefl, Nefm and Nefh.
  Nefh inhibits Kif5b group (Kif5b, Kif5c, Kif5a, Klc4, Klc3, Klc2, Klc1).
  Nefm inhibits Kif5b group.
  Nefl inhibits Kif5b group.
  Map2k3 activates Mapk14 group by phosphorylation.
  Nos1 activates Nitric oxide.
  Nrg1 group (Nrg1, Nrg2, Nrg3, Nrg4) has lost its interaction with Erbb4.
  Copper activates Sod1/110540936 [SOD1]/110546715 [SOD1].
  Sod1/110540936 [SOD1]/110546715 [SOD1] activates Hydrogen peroxide.
  Gpx3 group (Gpx3, Gpx2, Gpx8, Gpx5, Gpx6, Gpx7, Gpx1) activates H2O.
  Cat activates H2O.
  Sod1/110540936 [SOD1]/110546715 [SOD1] activates Hydroxyl radical.
  Hydroxyl radical inhibits Nefl, Nefm and Nefh.
  Sod1/110540936 [SOD1]/110546715 [SOD1] inhibits Nefl.
  Prph binds Nefl, Nefm and Nefh.
  Sod1/110540936 [SOD1]/110546715 [SOD1] inhibits the complex of Hap1 + Dctn1 group (Dctn1, Dctn2, Dctn3, Dctn4, Dctn5, Dctn6, Actr1b, Actr1a, Actr10) + Dnah1 group (Dnah1, Dnah3, Dnah5, Dnah11, Dnah9, Dnah10, Dnah2, Dnah8, Dnah6, Dnah7, Dnah12, Dnali1, Dnai1, Dnai2, Dnal1, Dnal4, 110549932 [DNAH]).

Genes:
  Sdha (110545371): succinate dehydrogenase [ubiquinone] flavoprotein subunit, mitochondrial [K00234; EC 1.3.5.1]
  Sdhb (110542105): succinate dehydrogenase [ubiquinone] iron-sulfur subunit, mitochondrial [K00235; EC 1.3.5.1]
  110565511: succinate dehydrogenase [ubiquinone] iron-sulfur subunit, mitochondrial [K00235; EC 1.3.5.1]
  Sdhc (110554447): succinate dehydrogenase cytochrome b560 subunit, mitochondrial [K00236]
  Sdhd (110562010): succinate dehydrogenase [ubiquinone] cytochrome b small subunit, mitochondrial [K00237]
  110558163: cytochrome b-c1 complex subunit Rieske, mitochondrial [K00411; EC 7.1.1.8]
  CYTB (18129816): cytochrome b [K00412]
  110562123: ubiquinol-cytochrome c reductase cytochrome c1 subunit [K00413]
  110565565: cytochrome b-c1 complex subunit 1, mitochondrial [K00414]
  110547840: cytochrome b-c1 complex subunit 2, mitochondrial [K00415]
  110563073: ubiquinol-cytochrome c reductase subunit 6 [K00416]
  110541587: ubiquinol-cytochrome c reductase subunit 7 [K00417]
  110566245: ubiquinol-cytochrome c reductase subunit 7 [K00417]
  110548775: ubiquinol-cytochrome c reductase subunit 8 [K00418]
  110561759: ubiquinol-cytochrome c reductase subunit 8 [K00418]
  110546118: ubiquinol-cytochrome c reductase subunit 9 [K00419]
  110551313: ubiquinol-cytochrome c reductase subunit 10 [K00420]
  132652984: ubiquinol-cytochrome c reductase subunit 10 [K00420]
  Gpx3 (110547219): glutathione peroxidase 3 [K00432; EC 1.11.1.9]
  Gpx2 (110547759): glutathione peroxidase 2 [K00432; EC 1.11.1.9]
  Gpx8 (110549651): probable glutathione peroxidase 8 isoform X1 [K00432; EC 1.11.1.9]
  Gpx5 (110556167): epididymal secretory glutathione peroxidase isoform X1 [K00432; EC 1.11.1.9]
  Gpx6 (110556168): glutathione peroxidase 6 [K00432; EC 1.11.1.9]
  Gpx7 (110563546): glutathione peroxidase 7 [K00432; EC 1.11.1.9]
  Gpx1 (110564464): glutathione peroxidase 1 [K00432; EC 1.11.1.9]
  Pik3c3 (110546919): phosphatidylinositol 3-kinase catalytic subunit type 3 [K00914; EC 2.7.1.137]
  Casp1 (110552936): caspase-1 [K01370; EC 3.4.22.36]
  Apaf1 (110541243): apoptotic protease-activating factor 1 isoform X1 [K02084]
  ATP8 (18129808): ATP synthase F0 subunit 8 [K02125]
  ATP6 (18129809): ATP synthase F0 subunit 6 [K02126]
  Atp5pb (110562102): ATP synthase F(0) complex subunit B1, mitochondrial [K02127]
  110539874: F-type H+-transporting ATPase subunit c [K02128]
  Atp5mc2 (110552332): ATP synthase F(0) complex subunit C2, mitochondrial [K02128]
  Atp5mc1 (110553412): ATP synthase F(0) complex subunit C1, mitochondrial [K02128]
  Atp5mc3 (110556580): ATP synthase F(0) complex subunit C3, mitochondrial [K02128]
  110559331: F-type H+-transporting ATPase subunit c [K02128]
  Atp5pf (110565199): ATP synthase-coupling factor 6, mitochondrial [K02131]
  Atp5f1a (110553531): ATP synthase subunit alpha, mitochondrial [K02132]
  Atp5f1b (110548986): ATP synthase subunit beta, mitochondrial [K02133; EC 7.1.2.2]
  Atp5f1d (110551379): ATP synthase subunit delta, mitochondrial [K02134]
  Atp5f1e (110556817): ATP synthase subunit epsilon, mitochondrial [K02135]
  Atp5f1c (110545613): ATP synthase subunit gamma, mitochondrial isoform X1 [K02136]
  Atp5po (110542169): ATP synthase subunit O, mitochondrial [K02137]
  Atp5pd (110547691): ATP synthase subunit d, mitochondrial [K02138]
  Bad (110551603): bcl2-associated agonist of cell death isoform X1 [K02158]
  Bax (110560658): apoptosis regulator BAX isoform X1 [K02159]
  Bcl2 (110557800): apoptosis regulator Bcl-2 [K02161]
  Casp3 (132653623): caspase-3 isoform X1 [K02187; EC 3.4.22.56]
  COX1 (18129805): cytochrome c oxidase subunit I [K02256; EC 7.1.1.9]
  COX2 (18129807): cytochrome c oxidase subunit II [K02261]
  COX3 (18129810): cytochrome c oxidase subunit III [K02262]
  110550097: cytochrome c oxidase subunit 4 [K02263]
  110551144: cytochrome c oxidase subunit 4 [K02263]
  110558544: cytochrome c oxidase subunit 5a [K02264]
  110544616: cytochrome c oxidase subunit 5b [K02265]
  110545438: cytochrome c oxidase subunit 5b [K02265]
  110553739: cytochrome c oxidase subunit 6a [K02266]
  110551006: cytochrome c oxidase subunit 6b [K02267]
  110561068: cytochrome c oxidase subunit 6b [K02267]
  110549789: cytochrome c oxidase subunit 6c [K02268]
  110563852: cytochrome c oxidase subunit 6c [K02268]
  110551767: cytochrome c oxidase subunit 7a [K02270]
  Cox7a2l (110555467): cytochrome c oxidase subunit 7a [K02270]
  110562708: cytochrome c oxidase subunit 7a [K02270]
  110541746: cytochrome c oxidase subunit 7b [K02271]
  110541909: cytochrome c oxidase subunit 7b [K02271]
  110543482: cytochrome c oxidase subunit 7b [K02271]
  110565114: cytochrome c oxidase subunit 7b [K02271]
  132647959: cytochrome c oxidase subunit 7b [K02271]
  110540133: cytochrome c oxidase subunit 7c [K02272]
  110546301: cytochrome c oxidase subunit 8 [K02273]
  110551609: cytochrome c oxidase subunit 8 [K02273]
  110553885: cytochrome c oxidase subunit 8 [K02273]
  110562020: cytochrome c oxidase subunit 8 [K02273]
  Daxx (110544110): death domain-associated protein 6 isoform X2 [K02308]
  Psma1 (110556049): proteasome subunit alpha type-1 [K02725; EC 3.4.25.1]
  Psma2 (110559462): proteasome subunit alpha type-2 [K02726; EC 3.4.25.1]
  110564795: proteasome subunit alpha type-2-like [K02726; EC 3.4.25.1]
  Psma3 (110551820): proteasome subunit alpha type-3 isoform X1 [K02727; EC 3.4.25.1]
  Psma4 (110552005): proteasome subunit alpha type-4 [K02728; EC 3.4.25.1]
  Psma5 (110545536): proteasome subunit alpha type-5 [K02729; EC 3.4.25.1]
  Psma6 (110562402): proteasome subunit alpha type-6 [K02730; EC 3.4.25.1]
  Psma8 (110550211): proteasome subunit alpha-type 8 [K02731; EC 3.4.25.1]
  Psma7 (110554020): proteasome subunit alpha type-7 [K02731; EC 3.4.25.1]
  Psmb1 (110561128): proteasome subunit beta type-1 [K02732; EC 3.4.25.1]
  Psmb2 (110557901): proteasome subunit beta type-2 [K02734; EC 3.4.25.1]
  110550164: proteasome subunit beta type-3-like [K02735; EC 3.4.25.1]
  Psmb3 (110554283): proteasome subunit beta type-3 [K02735; EC 3.4.25.1]
  Psmb4 (110555082): proteasome subunit beta type-4 [K02736; EC 3.4.25.1]
  Psmb5 (110550054): proteasome subunit beta type-5 [K02737; EC 3.4.25.1]
  Psmb6 (110557331): proteasome subunit beta type-6 [K02738; EC 3.4.25.1]
  Psmb7 (110546498): proteasome subunit beta type-7 [K02739; EC 3.4.25.1]
  Psmd2 (110549381): 26S proteasome non-ATPase regulatory subunit 2 [K03028]
  Psmd4 (110555092): 26S proteasome non-ATPase regulatory subunit 4 isoform X1 [K03029]
  Psmd14 (110539381): 26S proteasome non-ATPase regulatory subunit 14 isoform X1 [K03030]
  Psmd8 (110552552): 26S proteasome non-ATPase regulatory subunit 8 [K03031]
  Psmd1 (110556119): 26S proteasome non-ATPase regulatory subunit 1 [K03032]
  Psmd3 (110558494): 26S proteasome non-ATPase regulatory subunit 3 [K03033]
  Psmd12 (110550666): 26S proteasome non-ATPase regulatory subunit 12 [K03035]
  Psmd11 (110545092): 26S proteasome non-ATPase regulatory subunit 11 [K03036]
  Psmd6 (110557703): 26S proteasome non-ATPase regulatory subunit 6 [K03037]
  Psmd7 (110546186): 26S proteasome non-ATPase regulatory subunit 7 [K03038]
  Psmd13 (110553898): 26S proteasome non-ATPase regulatory subunit 13 [K03039]
  Psmc2 (110554806): 26S proteasome regulatory subunit 7 [K03061]
  Psmc1 (110560664): 26S proteasome regulatory subunit 4 [K03062]
  Psmc4 (110563272): 26S proteasome regulatory subunit 6B [K03063]
  Psmc6 (110552217): 26S proteasome regulatory subunit 10B [K03064]
  Psmc3 (110550750): 26S proteasome regulatory subunit 6A isoform X1 [K03065]
  Psmc5 (110547029): 26S proteasome regulatory subunit 8 isoform X1 [K03066]
  Tnf (110560136): LOW QUALITY PROTEIN: tumor necrosis factor [K03156]
  Tnfrsf1a (110548604): tumor necrosis factor receptor superfamily member 1A [K03158]
  Traf2 (110557003): TNF receptor-associated factor 2 isoform X1 [K03173; EC 2.3.2.27]
  Eif2s1 (110557056): eukaryotic translation initiation factor 2 subunit 1 [K03237]
  Cat (110562094): catalase [K03781; EC 1.11.1.6]
  ND1 (18129817): NADH dehydrogenase subunit 1 [K03878; EC 7.1.1.2]
  ND2 (18129806): NADH dehydrogenase subunit 2 [K03879; EC 7.1.1.2]
  ND3 (18129811): NADH dehydrogenase subunit 3 [K03880; EC 7.1.1.2]
  ND4 (18129813): NADH dehydrogenase subunit 4 [K03881; EC 7.1.1.2]
  ND4L (18129812): NADH dehydrogenase subunit 4L [K03882; EC 7.1.1.2]
  ND5 (18129814): NADH dehydrogenase subunit 5 [K03883; EC 7.1.1.2]
  ND6 (18129815): NADH dehydrogenase subunit 6 [K03884; EC 7.1.1.2]
  Ndufs1 (110555344): NADH-ubiquinone oxidoreductase 75 kDa subunit, mitochondrial [K03934; EC 7.1.1.2]
  Ndufs2 (110554424): NADH dehydrogenase [ubiquinone] iron-sulfur protein 2, mitochondrial isoform X2 [K03935; EC 7.1.1.2]
  Ndufs3 (110550736): NADH dehydrogenase [ubiquinone] iron-sulfur protein 3, mitochondrial [K03936; EC 7.1.1.2]
  Ndufs4 (110565491): NADH dehydrogenase [ubiquinone] iron-sulfur protein 4, mitochondrial [K03937]
  Ndufs5 (110563867): NADH dehydrogenase [ubiquinone] iron-sulfur protein 5 [K03938]
  Ndufs6 (110545374): NADH dehydrogenase [ubiquinone] iron-sulfur protein 6, mitochondrial isoform X1 [K03939]
  110559628: NADH dehydrogenase (ubiquinone) Fe-S protein 6 [K03939]
  Ndufs7 (110551378): NADH dehydrogenase [ubiquinone] iron-sulfur protein 7, mitochondrial isoform X2 [K03940; EC 7.1.1.2]
  Ndufs8 (110547122): NADH dehydrogenase [ubiquinone] iron-sulfur protein 8, mitochondrial [K03941; EC 7.1.1.2]
  Ndufv1 (110547204): NADH dehydrogenase [ubiquinone] flavoprotein 1, mitochondrial [K03942; EC 7.1.1.2]
  Ndufv2 (110544152): NADH dehydrogenase [ubiquinone] flavoprotein 2, mitochondrial isoform X1 [K03943; EC 7.1.1.2]
  Ndufv3 (110553314): NADH dehydrogenase [ubiquinone] flavoprotein 3, mitochondrial isoform X2 [K03944]
  110554348: NADH dehydrogenase (ubiquinone) flavoprotein 3 [K03944]
  110548267: NADH dehydrogenase (ubiquinone) 1 alpha subcomplex subunit 1 [K03945]
  110560771: NADH dehydrogenase (ubiquinone) 1 alpha subcomplex subunit 1 [K03945]
  Ndufa1 (110563820): NADH dehydrogenase [ubiquinone] 1 alpha subcomplex subunit 1 [K03945]
  Ndufa2 (110557374): NADH dehydrogenase [ubiquinone] 1 alpha subcomplex subunit 2 [K03946]
  Ndufa3 (110556000): NADH dehydrogenase [ubiquinone] 1 alpha subcomplex subunit 3 [K03947]
  110566751: NADH dehydrogenase (ubiquinone) 1 alpha subcomplex subunit 3 [K03947]
  132649951: NADH dehydrogenase (ubiquinone) 1 alpha subcomplex subunit 3 [K03947]
  Coxfa4l2 (110561559): NADH dehydrogenase [ubiquinone] 1 alpha subcomplex subunit 4-like 2 [K03948]
  Coxfa4 (110565792): cytochrome c oxidase subunit NDUFA4 [K03948]
  110542118: NADH dehydrogenase (ubiquinone) 1 alpha subcomplex subunit 5 [K03949]
  Ndufa5 (110549558): NADH dehydrogenase [ubiquinone] 1 alpha subcomplex subunit 5 [K03949]
  Ndufa6 (110554107): NADH dehydrogenase [ubiquinone] 1 alpha subcomplex subunit 6 [K03950]
  Ndufa7 (110558125): NADH dehydrogenase [ubiquinone] 1 alpha subcomplex subunit 7 isoform X1 [K03951]
  Ndufa8 (110541122): NADH dehydrogenase [ubiquinone] 1 alpha subcomplex subunit 8 [K03952]
  Ndufa9 (110545555): NADH dehydrogenase [ubiquinone] 1 alpha subcomplex subunit 9, mitochondrial [K03953]
  Ndufa10 (110545748): NADH dehydrogenase [ubiquinone] 1 alpha subcomplex subunit 10, mitochondrial [K03954]
  Ndufab1 (110550637): acyl carrier protein, mitochondrial [K03955]
  110554838: NADH dehydrogenase (ubiquinone) 1 alpha/beta subcomplex 1, acyl-carrier protein [K03955]
  Ndufa11 (110546256): NADH dehydrogenase [ubiquinone] 1 alpha subcomplex subunit 11 [K03956]
  Ndufb1 (110556444): NADH dehydrogenase [ubiquinone] 1 beta subcomplex subunit 1 isoform X1 [K03957]
  132646281: NADH dehydrogenase (ubiquinone) 1 beta subcomplex subunit 1 [K03957]
  132646755: NADH dehydrogenase (ubiquinone) 1 beta subcomplex subunit 1 [K03957]
  132652734: NADH dehydrogenase (ubiquinone) 1 beta subcomplex subunit 1 [K03957]
  Ndufb2 (110545792): NADH dehydrogenase [ubiquinone] 1 beta subcomplex subunit 2, mitochondrial [K03958]
  Ndufb3 (110557661): NADH dehydrogenase [ubiquinone] 1 beta subcomplex subunit 3 [K03959]
  Ndufb4 (110565338): NADH dehydrogenase [ubiquinone] 1 beta subcomplex subunit 4 [K03960]
  Ndufb5 (110556258): NADH dehydrogenase [ubiquinone] 1 beta subcomplex subunit 5, mitochondrial [K03961]
  Ndufb6 (110561664): NADH dehydrogenase [ubiquinone] 1 beta subcomplex subunit 6 [K03962]
  Ndufb7 (110545805): NADH dehydrogenase [ubiquinone] 1 beta subcomplex subunit 7 [K03963]
  Ndufb8 (110556042): NADH dehydrogenase [ubiquinone] 1 beta subcomplex subunit 8, mitochondrial isoform X1 [K03964]
  Ndufb9 (110552437): NADH dehydrogenase [ubiquinone] 1 beta subcomplex subunit 9 isoform X1 [K03965]
  Ndufb10 (110553035): NADH dehydrogenase [ubiquinone] 1 beta subcomplex subunit 10 [K03966]
  Ndufc1 (110545137): NADH dehydrogenase [ubiquinone] 1 subunit C1, mitochondrial [K03967]
  Ndufc2 (110547304): NADH dehydrogenase [ubiquinone] 1 subunit C2 [K03968]
  Ppp3cc (110551668): serine/threonine-protein phosphatase 2B catalytic subunit gamma isoform isoform X2 [K04348; EC 3.1.3.16]
  Ppp3cb (110551992): serine/threonine-protein phosphatase 2B catalytic subunit beta isoform isoform X4 [K04348; EC 3.1.3.16]
  Ppp3ca (110555973): protein phosphatase 3 catalytic subunit alpha isoform X1 [K04348; EC 3.1.3.16]
  Atf4 (110564629): cyclic AMP-dependent transcription factor ATF-4 [K04374]
  Rac1 (110557417): ras-related C3 botulinum toxin substrate 1 isoform X1 [K04392]
  Casp9 (110545060): caspase-9 isoform X1 [K04399; EC 3.4.22.62]
  Map3k5 (110554628): mitogen-activated protein kinase kinase kinase 5 isoform X1 [K04426; EC 2.7.11.25]
  Map2k3 (110561677): dual specificity mitogen-activated protein kinase kinase 3 isoform X2 [K04432; EC 2.7.12.2]
  Map2k6 (110563015): dual specificity mitogen-activated protein kinase kinase 6 isoform X1 [K04433; EC 2.7.12.2]
  Mapk14 (110546562): mitogen-activated protein kinase 14 isoform X1 [K04441; EC 2.7.11.24]
  Mapk13 (110546585): mitogen-activated protein kinase 13 [K04441; EC 2.7.11.24]
  Mapk12 (110549673): mitogen-activated protein kinase 12 [K04441; EC 2.7.11.24]
  Mapk11 (110549680): mitogen-activated protein kinase 11 isoform X1 [K04441; EC 2.7.11.24]
  Tp53 (110555127): cellular tumor antigen p53 isoform X1 [K04451]
  Ddit3 (110561450): DNA damage-inducible transcript 3 protein [K04452]
  Ubqln2 (110544105): ubiquilin-2 [K04523]
  Ubqln4 (110548987): ubiquilin-4 isoform X1 [K04523]
  Ubqln3 (110558331): LOW QUALITY PROTEIN: ubiquilin-3 [K04523]
  Ubqln1 (110559054): ubiquilin-1 isoform X1 [K04523]
  Prkn (110554861): E3 ubiquitin-protein ligase parkin isoform X1 [K04556; EC 2.3.2.31]
  110540936: superoxide dismutase [Cu-Zn]-like [K04565; EC 1.15.1.1]
  110546715: superoxide dismutase [Cu-Zn]-like [K04565; EC 1.15.1.1]
  Sod1 (110563717): superoxide dismutase [Cu-Zn] [K04565; EC 1.15.1.1]
  Ccs (110556497): copper chaperone for superoxide dismutase [K04569]
  Bcl2l1 (110550083): bcl-2-like protein 1 isoform X1 [K04570]
  Nefl (110547754): neurofilament light polypeptide [K04572]
  Nefm (110547742): neurofilament medium polypeptide (neurofilament 3) [K04573]
  Nefh (110546108): neurofilament heavy polypeptide [K04574]
  Als2 (110557655): amyotrophic lateral sclerosis 2 protein [K04575]
  Hap1 (110563576): huntingtin-associated protein 1 isoform X1 [K04647]
  Dctn1 (110559338): dynactin subunit 1 isoform X1 [K04648]
  Bid (110546065): BH3-interacting domain death agonist isoform X2 [K04726]
  110552937: caspase-12-like isoform X1 [K04741; EC 3.4.22.-]
  Itpr3 (110543748): inositol 1,4,5-trisphosphate receptor type 3 [K04960]
  Erbb4 (110540777): receptor tyrosine-protein kinase erbB-4 isoform X1 [K05085; EC 2.7.10.1]
  Tnfrsf1b (110555750): tumor necrosis factor receptor superfamily member 1B isoform X1 [K05141]
  Gria1 (110551757): glutamate receptor 1 isoform X1 [K05197]
  Gria2 (110565366): glutamate receptor 2 isoform X6 [K05198]
  Grin1 (110556997): glutamate receptor ionotropic, NMDA 1 isoform X1 [K05208]
  Grin2a (110561693): glutamate receptor ionotropic, NMDA 2A [K05209]
  Grin2c (110547611): glutamate receptor ionotropic, NMDA 2C isoform X1 [K05211]
  Grin2d (110550476): glutamate receptor ionotropic, NMDA 2D isoform X1 [K05212]
  Tbk1 (110549049): serine/threonine-protein kinase TBK1 [K05410; EC 2.7.11.10]
  Nrg1 (110549818): pro-neuregulin-1, membrane-bound isoform isoform X1 [K05455]
  Nrg2 (110564250): pro-neuregulin-2, membrane-bound isoform isoform X1 [K05456]
  Nrg3 (110564467): pro-neuregulin-3, membrane-bound isoform isoform X1 [K05457]
  Nrg4 (110551994): pro-neuregulin-4, membrane-bound isoform [K05458]
  Slc1a2 (110542756): excitatory amino acid transporter 2 isoform X1 [K05613]
  Pink1 (110544995): serine/threonine-protein kinase PINK1, mitochondrial [K05688; EC 2.7.11.1]
  Actg1 (110548804): actin, cytoplasmic 2 [K05692]
  Actb (110558188): actin, cytoplasmic 1 [K05692]
  110542950: profilin-2-like [K05759]
  Pfn3 (110549768): profilin-3 [K05759]
  Pfn4 (110553183): profilin-4 [K05759]
  Pfn2 (110554227): profilin-2 isoform X1 [K05759]
  Pfn1 (110557321): profilin-1 [K05759]
  Vdac1 (110549632): voltage-dependent anion-selective channel protein 1 [K05862]
  Ppp3r1 (110558957): calcineurin subunit B type 1 [K06268]
  Ppp3r2 (110561325): calcineurin subunit B type 2 [K06268]
  Adrm1 (110554017): proteasomal ubiquitin receptor ADRM1 [K06691]
  Psmd9 (110545336): 26S proteasome non-ATPase regulatory subunit 9 [K06693]
  Mtor (110548161): serine/threonine-protein kinase mTOR [K07203; EC 2.7.11.1]
  Tuba8 (110546048): tubulin alpha-8 chain [K07374]
  110547396: tubulin alpha-1B chain [K07374]
  110547423: tubulin alpha-1C chain [K07374]
  110548597: tubulin alpha-3 chain [K07374]
  Tubal3 (110560703): tubulin alpha chain-like 3 isoform X1 [K07374]
  110566956: tubulin alpha-4A chain isoform X1 [K07374]
  132654295: tubulin alpha-3 chain [K07374]
  132655748: tubulin alpha-1A chain [K07374]
  110540284: tubulin beta [K07375]
  Tubb6 (110540436): tubulin beta-6 chain [K07375]
  Tubb2a (110544926): tubulin beta-2A chain [K07375]
  Tubb3 (110545240): tubulin beta-3 chain [K07375]
  Tubb4a (110546263): tubulin beta-4A chain [K07375]
  Tubb1 (110556819): tubulin beta-1 chain isoform X1 [K07375]
  Tubb4b (110557020): tubulin beta-4B chain [K07375]
  Tubb (110557133): tubulin beta chain [K07375]
  Prph (110547393): peripherin [K07607]
  Rab1a (110555307): ras-related protein Rab-1A [K07874]
  Rab5a (110565695): ras-related protein Rab-5A isoform X1 [K07887]
  Rab8a (110558748): ras-related protein Rab-8A [K07901]
  Rab39b (110543169): ras-related protein Rab-39B [K07925]
  Ulk2 (110549788): serine/threonine-protein kinase ULK2 [K08269; EC 2.7.11.1]
  Atg13 (110549872): autophagy-related protein 13 isoform X7 [K08331]
  Pik3r4 (110550175): phosphoinositide 3-kinase regulatory subunit 4 isoform X1 [K08333; EC 2.7.11.1]
  Becn1 (110550890): beclin-1 [K08334]
  Becn2 (110564121): beclin-2 [K08334]
  110545164: cytochrome c [K08738]
  110549868: cytochrome c [K08738]
  110552819: cytochrome c [K08738]
  110555979: cytochrome c [K08738]
  110559601: cytochrome c [K08738]
  110563439: cytochrome c [K08738]
  Ern1 (110547039): serine/threonine-protein kinase/endoribonuclease IRE1 [K08852; EC 2.7.11.1, 3.1.26.-]
  Eif2ak3 (110561216): eukaryotic translation initiation factor 2-alpha kinase 3 [K08860; EC 2.7.11.1]
  Xbp1 (110546119): LOW QUALITY PROTEIN: X-box-binding protein 1 [K09027]
  Atf6 (110554441): cyclic AMP-dependent transcription factor ATF-6 alpha [K09054]
  Tpr (110562638): nucleoprotein TPR [K09291]
  Hspa5 (110563757): endoplasmic reticulum chaperone BiP [K09490; EC 5.6.1.10]
  Kif5b (110541972): kinesin-1 heavy chain [K10396; EC 5.6.1.3]
  Kif5c (110558877): kinesin heavy chain [K10396; EC 5.6.1.3]
  Kif5a (110561398): kinesin heavy chain [K10396; EC 5.6.1.3]
  Klc4 (110550346): kinesin light chain 4 [K10407]
  Klc3 (110551505): kinesin light chain 3 isoform X1 [K10407]
  Klc2 (110556479): kinesin light chain 2 [K10407]
  Klc1 (110560172): kinesin light chain 1 isoform X1 [K10407]
  Dnah1 (110547569): dynein axonemal heavy chain [K10408]
  Dnah3 (110547845): dynein axonemal heavy chain [K10408]
  110549932: dynein axonemal heavy chain [K10408]
  Dnah5 (110550518): dynein axonemal heavy chain [K10408]
  Dnah11 (110551804): dynein axonemal heavy chain [K10408]
  Dnah9 (110552224): dynein axonemal heavy chain [K10408]
  Dnah10 (110552675): dynein axonemal heavy chain [K10408]
  Dnah2 (110555103): dynein axonemal heavy chain [K10408]
  Dnah8 (110557783): dynein axonemal heavy chain [K10408]
  Dnah6 (110557834): dynein axonemal heavy chain [K10408]
  Dnah7 (110565240): dynein axonemal heavy chain [K10408]
  Dnah12 (110566350): dynein axonemal heavy chain [K10408]
  Dnai1 (110547115): dynein axonemal intermediate chain 1 [K10409]
  Dnali1 (110539950): dynein axonemal light intermediate chain 1 [K10410]
  Dnal1 (110563087): dynein axonemal light chain 1 [K10411]
  Dnal4 (110557809): dynein axonemal light chain 4 [K10412]
  Dctn2 (110561405): dynactin subunit 2 [K10424]
  Dctn3 (110547131): dynactin subunit 3 [K10425]
  Dctn4 (110546680): dynactin subunit 4 isoform X1 [K10426]
  Dctn5 (110550651): dynactin subunit 5 [K10427]
  Dctn6 (110548333): dynactin subunit 6 isoform X1 [K10428]
  Map1lc3b (110545211): microtubule-associated proteins 1A/1B light chain 3B [K10435]
  Map1lc3a (110550561): microtubule-associated proteins 1A/1B light chain 3A [K10435]
  Setx (110551492): probable helicase senataxin isoform X1 [K10706; EC 5.6.2.5, 5.6.2.3]
  Vapb (110552834): vesicle-associated membrane protein-associated protein B/C [K10707]
  Sem1 (110549271): 26S proteasome complex subunit SEM1 [K10881]
  Dnai2 (110548100): dynein axonemal intermediate chain 2 [K11143]
  Ndufb11 (110539398): NADH dehydrogenase [ubiquinone] 1 beta subcomplex subunit 11, mitochondrial [K11351]
  Ndufa12 (110554924): NADH dehydrogenase [ubiquinone] 1 alpha subcomplex subunit 12 [K11352]
  Ndufa13 (110549185): NADH dehydrogenase [ubiquinone] 1 alpha subcomplex subunit 13 [K11353]
  Hdac6 (110561985): histone deacetylase 6 isoform X1 [K11407; EC 3.5.1.98]
  Tomm40 (110551534): mitochondrial import receptor subunit TOM40 homolog [K11518]
  Tomm40l (110554449): mitochondrial import receptor subunit TOM40B isoform X4 [K11518]
  Derl1 (110553359): Derlin-1 [K11519]
  110560706: E3 SUMO-protein ligase RanBP2 isoform X1 [K12172; EC 2.3.2.-]
  Chmp2b (110541151): charged multivesicular body protein 2b [K12192]
  Tank (110554642): TRAF family member-associated NF-kappa-B activator [K12650]
  Hnrnpa1 (110557601): heterogeneous nuclear ribonucleoprotein A1 isoform X1 [K12741]
  Hnrnpa3 (110562028): heterogeneous nuclear ribonucleoprotein A3 isoform X1 [K12741]
  Alyref (110548822): THO complex subunit 4 [K12881]
  Ncbp1 (110555007): nuclear cap-binding protein subunit 1 isoform X1 [K12882]
  Srsf3 (110546575): serine/arginine-rich splicing factor 3 [K12892]
  Srsf7 (110547076): serine/arginine-rich splicing factor 7 [K12896]
  Fus (110564540): RNA-binding protein FUS isoform X3 [K13098]
  Hnrnpa2b1 (110546150): heterogeneous nuclear ribonucleoproteins A2/B1 isoform X1 [K13158]
  Matr3 (110554081): matrin 3 [K13213]
  Nos1 (110551884): nitric oxide synthase 1 [K13240; EC 1.14.13.39]
  Nos2 (110550157): nitric oxide synthase, inducible isoform X1 [K13241; EC 1.14.13.39]
  Vcp (110547107): transitional endoplasmic reticulum ATPase [K13525]
  Sec13 (110548932): protein SEC13 homolog [K14004]
  Nxf1 (110557457): nuclear RNA export factor 1 isoform X1 [K14284]
  132649879: nuclear RNA export factor 2-like [K14284]
  Nxt2 (110541827): NTF2-related export protein 2 [K14285]
  Nxt1 (110560599): NTF2-related export protein 1 [K14285]
  Nup50 (110545035): nuclear pore complex protein Nup50 [K14295]
  110561624: nuclear pore complex protein Nup50-like [K14295]
  Nup153 (110551935): nuclear pore complex protein Nup153 isoform X1 [K14296]
  Nup98 (110557552): nuclear pore complex protein Nup98-Nup96 isoform X1 [K14297]
  Rae1 (110560873): mRNA export factor RAE1 [K14298]
  Seh1l (110562688): nucleoporin SEH1 isoform X1 [K14299]
  Nup133 (110556377): LOW QUALITY PROTEIN: nuclear pore complex protein Nup133 [K14300]
  Nup107 (110562246): nuclear pore complex protein Nup107 isoform X1 [K14301]
  Nup37 (110550282): nucleoporin Nup37 [K14302]
  Nup160 (110550746): nuclear pore complex protein Nup160 isoform X1 [K14303]
  Nup85 (110547775): nuclear pore complex protein Nup85 isoform X1 [K14304]
  Nup43 (110565906): nucleoporin Nup43 [K14305]
  Nup62 (110546829): nuclear pore glycoprotein p62 [K14306]
  Nup62cl (110565516): nucleoporin-62 C-terminal-like protein isoform X2 [K14306]
  Nup58 (110555691): nucleoporin p58/p45 isoform X1 [K14307]
  Nup54 (110556235): nucleoporin p54 isoform X1 [K14308]
  Nup93 (110560954): nuclear pore complex protein Nup93 isoform X3 [K14309]
  Nup205 (110558569): nuclear pore complex protein Nup205 isoform X5 [K14310]
  Nup188 (110555856): nucleoporin NUP188 isoform X4 [K14311]
  Nup155 (110559979): nuclear pore complex protein Nup155 [K14312]
  Nup35 (110540521): nucleoporin NUP35 [K14313]
  Nup210 (110549854): nuclear pore membrane glycoprotein 210 [K14314]
  Nup210l (110554229): nuclear pore membrane glycoprotein 210-like [K14314]
  Ndc1 (110563992): nucleoporin NDC1 [K14315]
  110555859: nuclear envelope pore membrane protein POM 121 isoform X1 [K14316]
  Pom121l2 (110560229): POM121-like protein 2 [K14316]
  Nup214 (110559464): nuclear pore complex protein Nup214 isoform X1 [K14317]
  Nup88 (110564058): nuclear pore complex protein Nup88 isoform X2 [K14318]
  Sqstm1 (110557385): sequestosome-1 [K14381]
  Actr1b (110545449): beta-centractin [K16575]
  Actr1a (110556534): alpha-centractin isoform X1 [K16575]
  Actr10 (110551824): actin-related protein 10 [K16576]
  Ang (110549716): angiogenin [K16631; EC 3.1.27.-]
  Anxa7 (110551995): annexin A7/11 [K17095]
  Anxa11 (110565487): annexin A7/11 [K17095]
  Rb1cc1 (110557748): RB1-inducible coiled-coil protein 1 [K17589]
  Atg14 (110556880): beclin 1-associated autophagy-related key regulator [K17889]
  Atg2a (110549310): autophagy-related protein 2 homolog A isoform X1 [K17906]
  Atg2b (110555930): autophagy-related protein 2 homolog B isoform X1 [K17906]
  Wipi2 (110540721): WD repeat domain phosphoinositide-interacting protein 2 isoform X1 [K17908]
  Wipi1 (110560038): WD repeat domain phosphoinositide-interacting protein 1 [K17908]
  Ambra1 (110549887): activating molecule in BECN1-regulated autophagy protein 1 isoform X1 [K17985]
  Gle1 (110553362): mRNA export factor GLE1 isoform X1 [K18723]
  Spg11 (110553253): spatacsin [K19026]
  Atg101 (110559147): autophagy-related protein 101 isoform X2 [K19730]
  Optn (110552361): optineurin isoform X1 [K19946]
  Sigmar1 (110547140): sigma non-opioid intracellular receptor 1 isoform X1 [K20719]
  Mcu (110557989): calcium uniporter protein, mitochondrial isoform X1 [K20858]
  Nrbf2 (110547606): nuclear receptor-binding factor 2 isoform X1 [K21246]
  Ulk1 (110553155): serine/threonine-protein kinase ULK1 isoform X1 [K21357; EC 2.7.11.1]
  Chchd10 (110558685): coiled-coil-helix-coiled-coil-helix domain-containing protein 10 [K22759]
  Fig4 (110555441): phosphatidylinositol 3,5-bisphosphate 5-phosphatase [K22913; EC 3.1.3.-]
  110543581: LOW QUALITY PROTEIN: TAR DNA-binding protein 43-like [K23600]
  Tardbp (110548149): TAR DNA-binding protein 43 isoform X1 [K23600]
  C9orf72 (110551839): guanine nucleotide exchange factor C9orf72 homolog [K23609]
  Wdr41 (110540897): WD repeat-containing protein 41 [K23610]
  Smcr8 (110561681): guanine nucleotide exchange protein SMCR8 [K23611]
  Atxn2 (110546386): ataxin-2 isoform X1 [K23625]
  Atxn2l (110547954): LOW QUALITY PROTEIN: ataxin-2-like protein [K23625]
